# propanoate metabolic pathway

Organism: Chinchilla lanigera
Source: Rat Genome Database Pathway Ontology annotations
Evidence codes: ISO sequence orthology

Those metabolic reactions involved in the synthesis, utilization and/or degradation of propanoate - any salt or ester of propanoic or propionic acid. Several propanoates are used in the food industry.

Genes annotated directly: ISO from SMPDB (18):
- Hibch (3-hydroxyisobutyryl-CoA hydrolase)
- Mmut (methylmalonyl-CoA mutase)
- Dbt (dihydrolipoamide branched chain transacylase E2)
- Acss1 (acyl-CoA synthetase short chain family member 1)
- Pccb (propionyl-CoA carboxylase subunit beta)
- Bckdha (branched chain keto acid dehydrogenase E1 subunit alpha)
- Bckdhb (branched chain keto acid dehydrogenase E1 subunit beta)
- Ldhal6b (lactate dehydrogenase A like 6B)
- Mcee (methylmalonyl-CoA epimerase)
- Acaca (acetyl-CoA carboxylase alpha)
- Echs1 (enoyl-CoA hydratase, short chain 1)
- Pcca (propionyl-CoA carboxylase subunit alpha)
- Acss3 (acyl-CoA synthetase short chain family member 3)
- Aldh6a1 (aldehyde dehydrogenase 6 family member A1)
- Acadm (acyl-CoA dehydrogenase medium chain)
- Acat1 (acetyl-CoA acetyltransferase 1)
- Dld (dihydrolipoamide dehydrogenase)
- Abat (4-aminobutyrate aminotransferase)

Identifier: PW:0000064
Parent terms: is a carbohydrate metabolic pathway
